A KEGG organism pathway
Organism: Corynebacterium imitans (Prokaryotes > Bacteria > Actinomycetota > Corynebacterium)
Genes are placed on KEGG's reference pathway by orthology. The organism may not use every step.
Only part of this genome's gene assignments is listed here.

Genes
* CIMIT_02450: exodeoxyribonuclease III [K01142; EC 3.1.11.2]
* CIMIT_10445: exodeoxyribonuclease III [K01142; EC 3.1.11.2]
* CIMIT_03610: DNA-3-methyladenine glycosidase [K01246; EC 3.2.2.20]
* CIMIT_05170: DNA ligase [K01972; EC 6.5.1.2]
* CIMIT_05805: DNA polymerase I [K02335; EC 2.7.7.7]
* CIMIT_10175: adenine glycosylase [K03575; EC 3.2.2.31]
* CIMIT_05465: uracil-DNA glycosylase [K03648; EC 3.2.2.27]
* CIMIT_05220: DNA glycosylase [K03649; EC 3.2.2.28]
* CIMIT_03700: 3-methyladenine DNA glycosylase [K03652; EC 3.2.2.21]
* CIMIT_03395: endonuclease [K05522; EC 3.2.2.-, 4.2.99.18]
* CIMIT_07840: 5-hydroxymethyluracil DNA glycosylase [K10563; EC 3.2.2.23, 4.2.99.18]
* CIMIT_11475: DNA glycosylase [K10563; EC 3.2.2.23, 4.2.99.18]
* CIMIT_00945: endonuclease III [K10773; EC 3.2.2.-, 4.2.99.18]

The pathway described above: Base excision repair - Corynebacterium imitans
KEGG pathway cii03410
Class: Genetic Information Processing > Replication and repair
